Ribosome - Caenibius sp. WL
KEGG pathway caen03010
Organism: Caenibius sp. WL (Prokaryotes > Bacteria > Alphaproteobacteria > Caenibius)
Genes are placed on KEGG's reference pathway by orthology. The organism may not use every step.
Only part of this genome's gene assignments is listed here.
Class: Genetic Information Processing > Translation

[Genes]
- rplA (K5X80_00550): large subunit ribosomal protein L1 [K02863]
- rplJ (K5X80_06205): large subunit ribosomal protein L10 [K02864]
- rplK (K5X80_00555): large subunit ribosomal protein L11 [K02867]
- rplN (K5X80_08200): large subunit ribosomal protein L14 [K02874]
- rplO (K5X80_08245): large subunit ribosomal protein L15 [K02876]
- rplP (K5X80_08185): large subunit ribosomal protein L16 [K02878]
- rplQ (K5X80_08275): large subunit ribosomal protein L17 [K02879]
- rplR (K5X80_08230): large subunit ribosomal protein L18 [K02881]
- rplB (K5X80_08165): large subunit ribosomal protein L2 [K02886]
- rplT (K5X80_01765): large subunit ribosomal protein L20 [K02887]
- rplU (K5X80_12080): large subunit ribosomal protein L21 [K02888]
- rplV (K5X80_08175): large subunit ribosomal protein L22 [K02890]
- rplX (K5X80_08205): large subunit ribosomal protein L24 [K02895]
- rpmA (K5X80_12075): large subunit ribosomal protein L27 [K02899]
- rpmB (K5X80_02545): large subunit ribosomal protein L28 [K02902]
- rpmC (K5X80_08190): large subunit ribosomal protein L29 [K02904]
- rplC (K5X80_08150): large subunit ribosomal protein L3 [K02906]
- rpmD (K5X80_08240): large subunit ribosomal protein L30 [K02907]
- rpmE (K5X80_11710): large subunit ribosomal protein L31 [K02909]
- rpmF (K5X80_07805): large subunit ribosomal protein L32 [K02911]
- rpmG (K5X80_03195): large subunit ribosomal protein L33 [K02913]
- rpmH (K5X80_00075): large subunit ribosomal protein L34 [K02914]
- rpmI (K5X80_01770): large subunit ribosomal protein L35 [K02916]
- ykgO (K5X80_00100): large subunit ribosomal protein L36 [K02919]
- rplD (K5X80_08155): large subunit ribosomal protein L4 [K02926]
- rplE (K5X80_08210): large subunit ribosomal protein L5 [K02931]
- rplL (K5X80_06200): large subunit ribosomal protein L7/L12 [K02935]
- rplI (K5X80_09220): large subunit ribosomal protein L9 [K02939]
- rpsA (K5X80_09100): small subunit ribosomal protein S1 [K02945]
- rpsJ (K5X80_08145): small subunit ribosomal protein S10 [K02946]
- rpsK (K5X80_08265): small subunit ribosomal protein S11 [K02948]
- rpsL (K5X80_08125): small subunit ribosomal protein S12 [K02950]
- rpsM (K5X80_08260): small subunit ribosomal protein S13 [K02952]
- rpsN (K5X80_08215): small subunit ribosomal protein S14 [K02954]
- rpsO (K5X80_13940): small subunit ribosomal protein S15 [K02956]
- rpsP (K5X80_09160): small subunit ribosomal protein S16 [K02959]
- rpsQ (K5X80_08195): small subunit ribosomal protein S17 [K02961]
- rpsR (K5X80_09225): small subunit ribosomal protein S18 [K02963]
- rpsS (K5X80_08170): small subunit ribosomal protein S19 [K02965]
- rpsB (K5X80_11765): small subunit ribosomal protein S2 [K02967]
- rpsT (K5X80_16735): small subunit ribosomal protein S20 [K02968]
- rpsU (K5X80_15440): small subunit ribosomal protein S21 [K02970]
- rpsC (K5X80_08180): small subunit ribosomal protein S3 [K02982]
- rpsD (K5X80_10840): small subunit ribosomal protein S4 [K02986]
- rpsE (K5X80_08235): small subunit ribosomal protein S5 [K02988]
- rpsF (K5X80_09230): small subunit ribosomal protein S6 [K02990]
- rpsG (K5X80_08130): small subunit ribosomal protein S7 [K02992]
- rpsH (K5X80_08220): small subunit ribosomal protein S8 [K02994]
- rpsI (K5X80_02425): small subunit ribosomal protein S9 [K02996]
